Pathway: Aminoacyl-tRNA biosynthesis - Pseudomonas alvandae SWRI17
KEGG pathway palv00970
Organism: Pseudomonas alvandae SWRI17 (Prokaryotes > Bacteria > other Gammaproteobacteria > Pseudomonas)
The steps and any description are KEGG's general ones. This genome's genes are matched to them by orthology.
Class: Genetic Information Processing > Translation

## Reactions
- L-Tyrosine => L-Tyrosyl-tRNA(Tyr). ATP + L-Tyrosine + tRNA(Tyr) <=> AMP + Diphosphate + L-Tyrosyl-tRNA(Tyr) (R02918, EC 6.1.1.1). Catalysed by tyrosyl-tRNA synthetase: tyrS (KSS97_26250).
- L-Alanine => L-Alanyl-tRNA. ATP + L-Alanine + tRNA(Ala) <=> AMP + Diphosphate + L-Alanyl-tRNA (R03038, EC 6.1.1.7). Catalysed by alanyl-tRNA synthetase: alaS (KSS97_07740).
- L-Arginine => L-Arginyl-tRNA(Arg). ATP + L-Arginine + tRNA(Arg) <=> AMP + Diphosphate + L-Arginyl-tRNA(Arg) (R03646, EC 6.1.1.19). Catalysed by arginyl-tRNA synthetase: argS (KSS97_03120).
- L-Asparaginyl-tRNA(Asn) => L-Aspartyl-tRNA(Asn). L-Asparaginyl-tRNA(Asn) + L-Glutamate + Orthophosphate + ADP <=> L-Aspartyl-tRNA(Asn) + L-Glutamine + ATP + H2O (R04212, EC 6.3.5.6). Catalysed by aspartyl-tRNA(Asn)/glutamyl-tRNA(Gln) amidotransferase subunit A: gatA (KSS97_05390); aspartyl-tRNA(Asn)/glutamyl-tRNA(Gln) amidotransferase subunit B: gatB (KSS97_05385); aspartyl-tRNA(Asn)/glutamyl-tRNA(Gln) amidotransferase subunit C: gatC (KSS97_05395).
- L-Cysteine => L-Cysteinyl-tRNA(Cys). ATP + L-Cysteine + tRNA(Cys) <=> AMP + Diphosphate + L-Cysteinyl-tRNA(Cys) (R03650, EC 6.1.1.16). Catalysed by cysteinyl-tRNA synthetase: cysS (KSS97_19385).
- L-Glutamine => Glutaminyl-tRNA. ATP + L-Glutamine + tRNA(Gln) <=> AMP + Diphosphate + Glutaminyl-tRNA (R03652, EC 6.1.1.18). Catalysed by glutaminyl-tRNA synthetase: KSS97_19390.
- Glutaminyl-tRNA => L-Glutamyl-tRNA(Gln). Glutaminyl-tRNA + L-Glutamate + Orthophosphate + ADP <=> L-Glutamyl-tRNA(Gln) + L-Glutamine + ATP + H2O (R03905, EC 6.3.5.7). Catalysed by aspartyl-tRNA(Asn)/glutamyl-tRNA(Gln) amidotransferase subunit A: gatA; aspartyl-tRNA(Asn)/glutamyl-tRNA(Gln) amidotransferase subunit B: gatB; aspartyl-tRNA(Asn)/glutamyl-tRNA(Gln) amidotransferase subunit C: gatC.
- Glycine => Glycyl-tRNA(Gly). ATP + Glycine + tRNA(Gly) <=> AMP + Diphosphate + Glycyl-tRNA(Gly) (R03654, EC 6.1.1.14). Catalysed by glycyl-tRNA synthetase alpha chain: glyQ (KSS97_01025); glycyl-tRNA synthetase beta chain: glyS (KSS97_01020).
- L-Histidine => L-Histidyl-tRNA(His). ATP + L-Histidine + tRNA(His) <=> AMP + Diphosphate + L-Histidyl-tRNA(His) (R03655, EC 6.1.1.21). Catalysed by histidyl-tRNA synthetase: hisS (KSS97_23800).
- L-Isoleucine => L-Isoleucyl-tRNA(Ile). ATP + L-Isoleucine + tRNA(Ile) <=> AMP + Diphosphate + L-Isoleucyl-tRNA(Ile) (R03656, EC 6.1.1.5). Catalysed by isoleucyl-tRNA synthetase: ileS (KSS97_24905).
- L-Leucine => L-Leucyl-tRNA. ATP + L-Leucine + tRNA(Leu) <=> AMP + Diphosphate + L-Leucyl-tRNA (R03657, EC 6.1.1.4). Catalysed by leucyl-tRNA synthetase: leuS (KSS97_25355).
- L-Lysine => L-Lysyl-tRNA. ATP + L-Lysine + tRNA(Lys) <=> AMP + Diphosphate + L-Lysyl-tRNA (R03658, EC 6.1.1.6). Catalysed by lysyl-tRNA synthetase, class II: lysS (KSS97_23500).
- L-Methionine => L-Methionyl-tRNA. ATP + L-Methionine + tRNA(Met) <=> AMP + Diphosphate + L-Methionyl-tRNA (R03659, EC 6.1.1.10). Catalysed by methionyl-tRNA synthetase: metG (KSS97_07365).
- L-Methionyl-tRNA + 10-Formyltetrahydrofolate <=> Tetrahydrofolate + N-Formylmethionyl-tRNA (R03940, EC 2.1.2.9). Catalysed by methionyl-tRNA formyltransferase: fmt (KSS97_01315).
- L-Phenylalanine => L-Phenylalanyl-tRNA(Phe). ATP + L-Phenylalanine + tRNA(Phe) <=> AMP + Diphosphate + L-Phenylalanyl-tRNA(Phe) (R03660, EC 6.1.1.20). Catalysed by phenylalanyl-tRNA synthetase alpha chain: pheS (KSS97_19270); phenylalanyl-tRNA synthetase beta chain: pheT (KSS97_19265).
- L-Proline => L-Prolyl-tRNA(Pro). ATP + L-Proline + tRNA(Pro) <=> AMP + Diphosphate + L-Prolyl-tRNA(Pro) (R03661, EC 6.1.1.15). Catalysed by prolyl-tRNA synthetase: KSS97_22810.
- L-Serine => L-Seryl-tRNA(Ser). ATP + L-Serine + tRNA(Ser) <=> AMP + Diphosphate + L-Seryl-tRNA(Ser) (R03662, EC 6.1.1.11). Catalysed by seryl-tRNA synthetase: serS (KSS97_18810).
- L-Threonine => L-Threonyl-tRNA(Thr). ATP + L-Threonine + tRNA(Thr) <=> AMP + Diphosphate + L-Threonyl-tRNA(Thr) (R03663, EC 6.1.1.3). Catalysed by threonyl-tRNA synthetase: thrS (KSS97_19290).
- L-Tryptophan => L-Tryptophanyl-tRNA(Trp). ATP + L-Tryptophan + tRNA(Trp) <=> AMP + Diphosphate + L-Tryptophanyl-tRNA(Trp) (R03664, EC 6.1.1.2). Catalysed by tryptophanyl-tRNA synthetase: KSS97_05965.
- L-Valine => L-Valyl-tRNA(Val). ATP + L-Valine + tRNA(Val) <=> AMP + Diphosphate + L-Valyl-tRNA(Val) (R03665, EC 6.1.1.9). Catalysed by valyl-tRNA synthetase: KSS97_06435.
- L-Aspartate => L-Aspartyl-tRNA(Asp). tRNA(Asp) + L-Aspartate + ATP <=> L-Aspartyl-tRNA(Asp) + Diphosphate + AMP (R05577, EC 6.1.1.12). Catalysed by aspartyl-tRNA synthetase: aspS (KSS97_07035).
- L-Glutamate => L-Glutamyl-tRNA(Glu). tRNA(Glu) + L-Glutamate + ATP <=> L-Glutamyl-tRNA(Glu) + Diphosphate + AMP (R05578, EC 6.1.1.17). Catalysed by glutamyl-tRNA synthetase: gltX (KSS97_19905).
- L-Serine => L-Seryl-tRNA(Sec). ATP + L-Serine + tRNA(Sec) <=> AMP + Diphosphate + L-Seryl-tRNA(Sec) (R08218, EC 6.1.1.11). Catalysed by seryl-tRNA synthetase: serS.

## Other genes on the map
- KSS97_19890: tRNA-Ala [K14218]
- KSS97_19900: tRNA-Ala [K14218]
- KSS97_01705: tRNA-Ala [K14218]
- KSS97_04715: tRNA-Ala [K14218]
- KSS97_09620: tRNA-Ala [K14218]
- KSS97_24525: tRNA-Ala [K14218]
- KSS97_26235: tRNA-Ala [K14218]
- KSS97_10385: tRNA-Arg [K14219]
- KSS97_07760: tRNA-Arg [K14219]
- KSS97_07765: tRNA-Arg [K14219]
- KSS97_01820: tRNA-Arg [K14219]
- KSS97_07785: tRNA-Arg [K14219]
- KSS97_19920: tRNA-Asn [K14220]
- KSS97_24805: tRNA-Asn [K14220]
- KSS97_08190: tRNA-Asp [K14221]
- KSS97_08200: tRNA-Asp [K14221]
- KSS97_19755: tRNA-Asp [K14221]
- KSS97_19760: tRNA-Asp [K14221]
- KSS97_12865: tRNA-Cys [K14222]
- KSS97_24325: tRNA-Gln [K14223]
- KSS97_08795: tRNA-Glu [K14224]
- KSS97_08805: tRNA-Glu [K14224]
- KSS97_19885: tRNA-Glu [K14224]
- KSS97_19895: tRNA-Glu [K14224]
- KSS97_08800: tRNA-Gly [K14225]
- KSS97_08810: tRNA-Gly [K14225]
- KSS97_18410: tRNA-Gly [K14225]
- KSS97_26200: tRNA-Gly [K14225]
- KSS97_21970: tRNA-Gly [K14225]
- KSS97_10390: tRNA-His [K14226]
- KSS97_01700: tRNA-Ile [K14227]
- KSS97_04710: tRNA-Ile [K14227]
- KSS97_09615: tRNA-Ile [K14227]
- KSS97_24530: tRNA-Ile [K14227]
- KSS97_26240: tRNA-Ile [K14227]
- KSS97_03865: tRNA-Leu [K14228]
- KSS97_03870: tRNA-Leu [K14228]
- KSS97_13120: tRNA-Leu [K14228]
- KSS97_10395: tRNA-Leu [K14228]
- KSS97_05090: tRNA-Leu [K14228]
- KSS97_23915: tRNA-Leu [K14228]
- KSS97_07105: tRNA-Lys [K14229]
- KSS97_24795: tRNA-Lys [K14229]
- KSS97_05095: tRNA-Met [K14230]
- KSS97_22825: tRNA-Met [K14230]
- KSS97_22830: tRNA-Met [K14230]
- KSS97_24410: tRNA-Met [K14230]
- KSS97_26505: tRNA-Ile [K14230]
- KSS97_02715: tRNA-Phe [K14231]
- KSS97_19250: tRNA-Pro [K14232]
- KSS97_24790: tRNA-Pro [K14232]
- KSS97_24800: tRNA-Pro [K14232]
- KSS97_07755: tRNA-Ser [K14233]
- KSS97_09305: tRNA-Ser [K14233]
- KSS97_13175: tRNA-Ser [K14233]
- KSS97_21775: tRNA-Ser [K14233]
- KSS97_05135: tRNA-Thr [K14234]
- KSS97_26195: tRNA-Thr [K14234]
- KSS97_02640: tRNA-Thr [K14234]
- KSS97_26185: tRNA-Trp [K14235]
- KSS97_26205: tRNA-Tyr [K14236]
- KSS97_08185: tRNA-Val [K14237]
- KSS97_08195: tRNA-Val [K14237]
- KSS97_19765: tRNA-Val [K14237]
- KSS97_19745: tRNA-Val [K14237]
